# RNA processing > mRNA silencing > miRNA pathway > miRNA uridylation and cytidylation > uridylyltransferase (HESO1)

Organism: Avicennia marina
Source: MapMan bin assignment (PLAZA 5.0)

Genes assigned to this bin (1):
- MSTRG.27366

Identifier: 16.9.2.9.1
Parent bin: RNA processing > mRNA silencing > miRNA pathway > miRNA uridylation and cytidylation
